MapMan bin: Vesicle trafficking > post-Golgi trafficking > coat protein recruiting > ARF-GTPase guanyl-nucleotide exchange > ARF-GEF factor (GBF)
Species: Secale cereale
Database: MapMan bin assignment (PLAZA 5.0)
Identifier: 22.3.2.2.1
Parent bin: Vesicle trafficking > post-Golgi trafficking > coat protein recruiting > ARF-GTPase guanyl-nucleotide exchange

Genes assigned to this bin (6):
- GWHGASIY013593
- GWHGASIY014389
- GWHGASIY017984
- GWHGASIY017987
- GWHGASIY015514
- GWHGASIY027951
